Iron-sulfur cluster biosynthesis in Neobittarella massiliensis (ex Bilen et al. 2018)

Class: Cofactor biosynthesis. Proteins placed by automatic annotation (unreviewed entries).

Member: cysteine desulfurase (EC 2.8.1.7). Genes: nifS (H8K20_09015, A0A8J6IPB0)
  (sulfur carrier)-H + L-cysteine = (sulfur carrier)-SH + L-alanine [RHEA:43892]
